One subsystem of EMBL GEMs Flectobacillus major DSM 103, a genome-scale metabolic model of Flectobacillus major DSM 103: 72 reactions and 26 genes.
The model file names no subsystems; reactions are grouped by the subsystem or pathway that their identifiers have in BiGG, VMH, KEGG or MetaCyc, so a group may be only a fragment of its pathway.

- D-Arabinose 5-phosphate + H2O + Phosphoenolpyruvate → 3-Deoxy-D-manno-octulosonate 8-phosphate + Phosphate in the cytosol. 3-deoxy -D-manno-octulosonic -acid 8-phosphate synthase (EC 2.5.1.55), encoded by WP_044173836.1.
- H2O + 3-Deoxy-D-manno-octulosonate 8-phosphate → 3-Deoxy-D-manno-2-octulosonate + Phosphate in the cytosol. 3-deoxy-manno-octulosonate-8-phosphatase (EC 3.1.3.45), encoded by WP_044172628.1 or WP_044173323.1.
- CTP + 3-Deoxy-D-manno-2-octulosonate → CMP-3-deoxy-D-manno-octulosonate + Diphosphate in the cytosol. 3-deoxy-manno-octulosonate cytidylyltransferase (EC 2.7.7.38), encoded by WP_044175306.1.
- CMP-3-deoxy-D-manno-octulosonate + 2,3,2'3'-Tetrakis(beta-hydroxymyristoyl)-D-glucosaminyl-1,6-beta-D-glucosamine 1,4'-bisphosphate → CMP + H+ + KDO-lipid IV(A) in the cytosol. 3-deoxy-D-manno-octulosonic acid transferase (EC 2.4.99.12), encoded by WP_026994454.1.
- CMP-3-deoxy-D-manno-octulosonate + KDO-lipid IV(A) → CMP + H+ + KDO(2)-lipid IV(A) in the cytosol. 3-deoxy-D-manno-octulosonic acid transferase (EC 2.4.99.13), encoded by WP_026994454.1.
- Dodecanoyl-ACP (n-C12:0ACP) + KDO(2)-lipid IV(A) → Acyl carrier protein + KDO(2)-lipid IV(A) with laurate in the cytosol. Endotoxin Synthesis (lauroyl transferase) (EC 2.3.1.241), encoded by WP_026994038.1.
- (R)-3-Hydroxytetradecanoyl-[acyl-carrier protein] + UDP-N-acetyl-D-glucosamine ⇌ Acyl carrier protein + UDP-3-O-(3-hydroxytetradecanoyl)-N-acetylglucosamine in the cytosol. UDP-N-acetylglucosamine acyltransferase (EC 2.3.1.129), encoded by WP_026994605.1.
- (R)-3-Hydroxytetradecanoyl-[acyl-carrier protein] + UDP-2-N-acetylglucose-2,3-diamine ⇌ Acyl carrier protein + H+ + UDP-3-N-(3-hydroxytetradecanoyl)-2-N-acetylglucosediamine in the cytosol. UDP-2-N-acetylglucose-2,3-diamine acyltransferase, encoded by WP_026994605.1.
- H2O + UDP-3-N-(3-hydroxytetradecanoyl)-2-N-acetylglucosediamine → Acetate + UDP-3-N-(3-hydroxytetradecanoyl)-glucose-2,3-diamine in the cytosol. UDP-3-N-2-N-acetylglucosediamine deacetylase, no gene assigned.
- (R)-3-Hydroxytetradecanoyl-[acyl-carrier protein] + UDP-3-N-(3-hydroxytetradecanoyl)-glucose-2,3-diamine → Acyl carrier protein + H+ + UDP-2,3-bis(3-hydroxytetradecanoyl)glucosediamine in the cytosol. UDP-3-N-(3-hydroxymyristoyl)glucosediamine 2-N-acyltransferase, encoded by WP_026994607.1.
- 2,3-Bis(3-hydroxytetradecanoyl)-beta-D-glucosediamine 1-phosphate + UDP-2,3-bis(3-hydroxytetradecanoyl)glucosediamine → H+ + UDP + Lipid A Disaccharide (glucosediaminyl) in the cytosol. Lipid A disaccaride synthase (glucosediaminyl), encoded by WP_026994117.1.
- ATP + Lipid A Disaccharide (glucosediaminyl) → ADP + H+ + 2,3,2'3'-Tetrakis(beta-hydroxymyristoyl)-D-glucosaminyl-1,6-beta-D-glucosediaminyl 1,4'-bisphosphate in the cytosol. Tetraacyldisaccharide 4'kinase (glucosediaminyl), encoded by WP_052354380.1.
- CMP-3-deoxy-D-manno-octulosonate + 2,3,2'3'-Tetrakis(beta-hydroxymyristoyl)-D-glucosaminyl-1,6-beta-D-glucosediaminyl 1,4'-bisphosphate → CMP + H+ + KDO-lipid IV(A) (glucosediaminyl) in the cytosol. 3-deoxy-D-manno-octulosonic acid transferase (glucosediaminyl), no gene assigned.
- CMP-3-deoxy-D-manno-octulosonate + KDO-lipid IV(A) (glucosediaminyl) → CMP + H+ + KDO(2)-lipid IV(A) (glucosediaminyl) in the cytosol. 3-deoxy-D-manno-octulosonic acid transferase (glucosediaminyl), no gene assigned.
- Dodecanoyl-ACP (n-C12:0ACP) + KDO(2)-lipid IV(A) (glucosediaminyl) → Acyl carrier protein + KDO(2)-lipid IV(A) with laurate (glucosediaminyl) in the cytosol. Endotoxin Synthesis (lauroyl transferase) (glucosediaminyl), encoded by WP_026994038.1.
- Myristoyl-ACP (n-C14:0ACP) + KDO(2)-lipid IV(A) with laurate (glucosediaminyl) → Acyl carrier protein + KDO(2)-lipid (A) (glucosediaminyl) in the cytosol. Endotoxin Synthesis (myristoyl transferase) (glucosediaminyl), no gene assigned.
- ADP-L-glycero-D-manno-heptose + KDO(2)-lipid (A) (glucosediaminyl) → ADP + H+ + Heptosyl-kdo2-lipidA (glucosediaminyl) in the cytosol. Heptosyltransferase I (LPS core synthesis) (glucosediaminyl), no gene assigned.
- ADP-L-glycero-D-manno-heptose + Heptosyl-kdo2-lipidA (glucosediaminyl) → ADP + H+ + Heptosyl-heptosyl-kdo2-lipidA (glucosediaminyl) in the cytosol. Heptosyltransferase II (LPS core synthesis) (glucosediaminyl), encoded by WP_026994407.1.
- UDPglucose + Heptosyl-heptosyl-kdo2-lipidA (glucosediaminyl) → H+ + UDP + Glucosyl-heptosyl-heptosyl-kdo2-lipidA (glucosediamine) in the cytosol. Glucosyltransferase (LPS core synthesis) (glucosediamine) (glucosyl-(1->4Hep1)-heptosyl-(1->3)-heptosyl-(1->5)-kdo2-lipidA), encoded by WP_026996058.1.
- ADP-L-glycero-D-manno-heptose + Glucosyl-heptosyl-heptosyl-kdo2-lipidA (glucosediamine) → ADP + H+ + Heptosyl-glucosyl-heptosyl-heptosyl-kdo2-lipidA (glucosediamine) in the cytosol. Heptosyltransferase (LPS core synthesis) (glucosediamine) (heptosyl-(1->3Hep2)-glucosyl-(1->4Hep1)-heptosyl-(1->3)-heptosyl-(1->5)-kdo2-lipidA), no gene assigned.
- ATP [cytosol] + H2O [cytosol] + Heptosyl-glucosyl-heptosyl-heptosyl-kdo2-lipidA (glucosediamine) [cytosol] → ADP [cytosol] + H+ [cytosol] + Phosphate [cytosol] + Heptosyl-glucosyl-heptosyl-heptosyl-kdo2-lipidA (glucosediamine) [periplasm]. Geobacter metallireucens modelified lipid A transport via ABC system (periplasm), encoded by WP_044171889.1.
- Undecaprenyl phosphate-4-amino-4-deoxy-L-arabinose + Heptosyl-glucosyl-heptosyl-heptosyl-kdo2-lipidA (glucosediamine) → Undecaprenyl phosphate + 4-Amino-4-deoxy-L-arabinose modified core oligosaccharide lipid A (G. metallireducens, variant 2) in the periplasm. 4-amino-4-deoxy-L-arabinotransferase (LPS lipid A modification, periplasmic face of membrane)), encoded by WP_044173199.1.
- ATP [cytosol] + H2O [cytosol] + 4-Amino-4-deoxy-L-arabinose modified core oligosaccharide lipid A (G. metallireducens, variant 2) [periplasm] → ADP [cytosol] + H+ [cytosol] + Phosphate [cytosol] + 4-Amino-4-deoxy-L-arabinose modified core oligosaccharide lipid A (G. metallireducens, variant 2) [extracellular space]. G. metallireducens core lipid A transport via ABC system (periplasm to extracellular), no gene assigned.
- Undecaprenyl phosphate [periplasm] → Undecaprenyl phosphate [cytosol]. Undecaprenyl phosphate transport (cytoplasm to periplasm), no gene assigned.
- H2O + UDP-2,3-bis(3-hydroxytetradecanoyl)glucosediamine → 2 H+ + UMP + 2,3-Bis(3-hydroxytetradecanoyl)-beta-D-glucosediamine 1-phosphate in the cytosol. UDP-N-2,N-3-di-(3-hydroxyacyl)glucosediamine pyrophosphatase, encoded by WP_044170730.1.
- H2O + UDP-3-O-(3-hydroxytetradecanoyl)-N-acetylglucosamine → Acetate + UDP-3-O-(3-hydroxytetradecanoyl)-D-glucosamine in the cytosol. UDP-3-O-acetylglucosamine deacetylase (EC 3.5.1.108), encoded by WP_026994606.1.
- (R)-3-Hydroxytetradecanoyl-[acyl-carrier protein] + UDP-3-O-(3-hydroxytetradecanoyl)-D-glucosamine → Acyl carrier protein + H+ + UDP-2,3-bis(3-hydroxytetradecanoyl)glucosamine in the cytosol. UDP-3-O-(3-hydroxymyristoyl)glucosamine acyltransferase (EC 2.3.1.191), encoded by WP_026994607.1.
- 2,3-Bis(3-hydroxytetradecanoyl)-beta-D-glucosaminyl 1-phosphate + UDP-2,3-bis(3-hydroxytetradecanoyl)glucosamine → H+ + Lipid A Disaccharide + UDP in the cytosol. Lipid A disaccaride synthase (EC 2.4.1.182), encoded by WP_026994117.1.
- ATP + Lipid A Disaccharide → ADP + H+ + 2,3,2'3'-Tetrakis(beta-hydroxymyristoyl)-D-glucosaminyl-1,6-beta-D-glucosamine 1,4'-bisphosphate in the cytosol. Tetraacyldisaccharide 4'kinase (EC 2.7.1.130), encoded by WP_052354380.1.
- H2O + UDP-2,3-bis(3-hydroxytetradecanoyl)glucosamine → 2 H+ + 2,3-Bis(3-hydroxytetradecanoyl)-beta-D-glucosaminyl 1-phosphate + UMP in the cytosol. UDP-sugar hydrolase (EC 3.6.1.54), encoded by WP_044170730.1.
- KDO(2)-lipid IV(A) with laurate + Myristoyl-ACP (n-C14:0ACP) → Acyl carrier protein + KDO(2)-lipid (A) in the cytosol. Endotoxin Synthesis (myristoyl transferase) (EC 2.3.1.243), no gene assigned.
- ADP-L-glycero-D-manno-heptose + KDO(2)-lipid (A) → ADP + H+ + Heptosyl-kdo2-lipidA in the cytosol. Heptosyltransferase I (LPS core synthesis) (EC 2.4), no gene assigned.
- ADP-L-glycero-D-manno-heptose + Heptosyl-kdo2-lipidA → ADP + H+ + Heptosyl-heptosyl-kdo2-lipidA in the cytosol. Heptosyltransferase II (LPS core synthesis) (EC 2), encoded by WP_026994407.1.
- Heptosyl-heptosyl-kdo2-lipidA + UDPglucose → H+ + UDP + Glucosyl-heptosyl-heptosyl-kdo2-lipidA in the cytosol. Glucosyltransferase (LPS core synthesis) (glucosyl-(1->4Hep1)-heptosyl-(1->3)-heptosyl-(1->5)-kdo2-lipidA), encoded by WP_026996058.1.
- ADP-L-glycero-D-manno-heptose + Glucosyl-heptosyl-heptosyl-kdo2-lipidA → ADP + H+ + Heptosyl-glucosyl-heptosyl-heptosyl-kdo2-lipidA in the cytosol. Heptosyltransferase (LPS core synthesis) (heptosyl-(1->3Hep2)-glucosyl-(1->4Hep1)-heptosyl-(1->3)-heptosyl-(1->5)-kdo2-lipidA), no gene assigned.
- ATP [cytosol] + H2O [cytosol] + Heptosyl-glucosyl-heptosyl-heptosyl-kdo2-lipidA [cytosol] → ADP [cytosol] + H+ [cytosol] + Phosphate [cytosol] + Heptosyl-glucosyl-heptosyl-heptosyl-kdo2-lipidA [periplasm]. Geobacter metallireucens modelified lipid A transport via ABC system (periplasm), encoded by WP_044171889.1.
- Undecaprenyl phosphate-4-amino-4-deoxy-L-arabinose + Heptosyl-glucosyl-heptosyl-heptosyl-kdo2-lipidA → Undecaprenyl phosphate + 4-Amino-4-deoxy-L-arabinose modified core oligosaccharide lipid A (G. metallireducens, variant 1) in the periplasm. 4-amino-4-deoxy-L-arabinotransferase (LPS lipid A modification, periplasmic face of membrane)), encoded by WP_044173199.1.
- ATP [cytosol] + H2O [cytosol] + 4-Amino-4-deoxy-L-arabinose modified core oligosaccharide lipid A (G. metallireducens, variant 1) [periplasm] → ADP [cytosol] + H+ [cytosol] + Phosphate [cytosol] + 4-Amino-4-deoxy-L-arabinose modified core oligosaccharide lipid A (G. metallireducens, variant 1) [extracellular space]. G. metallireducens core lipid A transport via ABC system (periplasm to extracellular), no gene assigned.
- ATP + Heptosyl-heptosyl-kdo2-lipidA → ADP + H+ + Phospho-heptosyl-heptosyl-kdo2-lipidA in the cytosol. LPS heptose kinase I (LPS core synthesis), no gene assigned.
- ADP-L-glycero-D-manno-heptose + Phospho-heptosyl-heptosyl-kdo2-lipidA → ADP + H+ + Heptosyl-phospho-heptosyl-heptosyl-kdo2-lipidA in the cytosol. Heptosyltransferase III (LPS core synthesis), encoded by WP_081681268.1.
- ATP + Heptosyl-phospho-heptosyl-heptosyl-kdo2-lipidA → ADP + H+ + Phospho-heptosyl-phospho-heptosyl-heptosyl-kdo2-lipidA in the cytosol. LPS heptose kinase II (LPS core synthesis), no gene assigned.
- CMP-3-deoxy-D-manno-octulosonate + Phospho-heptosyl-phospho-heptosyl-heptosyl-kdo2-lipidA → CMP + H+ + Kdo-phospho-heptosyl-phospho-heptosyl-heptosyl-kdo2-lipidA in the cytosol. 3-deoxy-D-manno-octulosonic acid transferase III (LPS core biosynthesis), no gene assigned.
- DTDP-L-rhamnose + Kdo-phospho-heptosyl-phospho-heptosyl-heptosyl-kdo2-lipidA → DTDP + H+ + Inner core oligosaccharide lipid A (E coli) in the cytosol. Rhamnosyltransferase I (LPS core biosynthesis), no gene assigned.
- Inner core oligosaccharide lipid A (E coli) + UDPglucose → Glucosyl-inner core oligosaccharide lipid A + H+ + UDP in the cytosol. Glucosyltransferase I (LPS core synthesis), encoded by WP_026994734.1.
- Glucosyl-inner core oligosaccharide lipid A + UDPglucose → Galactosyl-glucosyl-inner core oligosaccharide lipid A + H+ + UDP in the cytosol. Galactosyltransferase I (LPS core synthesis), no gene assigned.
- Galactosyl-glucosyl-inner core oligosaccharide lipid A + UDPglucose → Glucosyl-galactosyl-glucosyl-inner core oligosaccharide lipid A + H+ + UDP in the cytosol. Glucosyltransferase II (LPS core synthesis), no gene assigned.
- Glucosyl-galactosyl-glucosyl-inner core oligosaccharide lipid A + UDPglucose → Glucosyl-glucosyl-galactosyl-glucosyl-inner core oligosaccharide lipid A + H+ + UDP in the cytosol. Glucosyltransferase III (LPS core synthesis), no gene assigned.
- ADP-L-glycero-D-manno-heptose + Glucosyl-glucosyl-galactosyl-glucosyl-inner core oligosaccharide lipid A → ADP + Core oligosaccharide lipid A + H+ in the cytosol. Heptosyltransferase IV (LPS core synthesis) (EC 2.4.1.56), no gene assigned.
- ATP [cytosol] + Core oligosaccharide lipid A [cytosol] + H2O [cytosol] → ADP [cytosol] + H+ [cytosol] + Phosphate [cytosol] + Core oligosaccharide lipid A [periplasm]. Core oligosaccharide lipid A transport via ABC system (periplasm), encoded by WP_044171889.1 or WP_044174167.1.
- Core oligosaccharide lipid A [periplasm] → Core oligosaccharide lipid A [extracellular space]. Core oligosaccharide lipid A transport via vector (periplasm to extracellular), no gene assigned.
- Core oligosaccharide lipid A + (O16 antigen)x4 undecaprenyl diphosphate → H+ + (O16 antigen)x4 core oligosaccharide lipid A + Undecaprenyl diphosphate in the periplasm. O16 anitgen (x4) ligase (periplasm), no gene assigned.
- (O16 antigen)x4 core oligosaccharide lipid A [periplasm] → (O16 antigen)x4 core oligosaccharide lipid A [extracellular space]. O16 antigen (x4) core oligosaccharide lipid A transport (periplasm to extracellular), no gene assigned.
- ATP [cytosol] + H2O [cytosol] + KDO(2)-lipid (A) [cytosol] → ADP [cytosol] + H+ [cytosol] + Phosphate [cytosol] + KDO(2)-lipid (A) [periplasm]. Lipid A transport via ABC system (periplasm), encoded by WP_044171889.1 or WP_044174167.1.
- KDO(2)-lipid (A) [periplasm] → KDO(2)-lipid (A) [extracellular space]. Lipid A transport via vector (periplasm to extracellular), no gene assigned.
- Acetyl-CoA + Rhamanosyl-N-acetylglucosamyl-undecaprenyl diphosphate → O-acetyl-rhamanosyl-N-acetylglucosamyl-undecaprenyl diphosphate + CoA in the cytosol. Rhamanosyl-N-acetylglucosamyl-undecaprenyl diphosphate O-acetyltransferase (LPS O16 antigen biosynthesis), no gene assigned.
- O-acetyl-rhamanosyl-N-acetylglucosamyl-undecaprenyl diphosphate + UDPglucose → Glucosyl-O-acetyl-rhamanosyl-N-acetylglucosamyl-undecaprenyl diphosphate + H+ + UDP in the cytosol. Glucosyltransferase I (LPS O16 antigen biosynthesis), no gene assigned.
- Glucosyl-O-acetyl-rhamanosyl-N-acetylglucosamyl-undecaprenyl diphosphate + UDP-D-galacto-1,4-furanose → Galactofuranosyl-glucosyl-O-acetyl-rhamanosyl-N-acetylglucosamyl-undecaprenyl diphosphate + H+ + UDP in the cytosol. Galactofuranosyltransferase (LPS O16 antigen biosynthesis), no gene assigned.
- Galactofuranosyl-glucosyl-O-acetyl-rhamanosyl-N-acetylglucosamyl-undecaprenyl diphosphate + UDPglucose → H+ + O16 antigen undecaprenyl diphosphate + UDP in the cytosol. Glucosyltransferase II (LPS O16 antigen biosynthesis), no gene assigned.
- O16 antigen undecaprenyl diphosphate [cytosol] → O16 antigen undecaprenyl diphosphate [periplasm]. O16 antigen (flippase, cytoplasm to periplasm), encoded by WP_044172025.1.
- 2 O16 antigen undecaprenyl diphosphate → H+ + (O16 antigen)x2 undecaprenyl diphosphate + Undecaprenyl diphosphate in the periplasm. O16 antigen polymerase (periplasm), no gene assigned.
- (O16 antigen)x2 undecaprenyl diphosphate + O16 antigen undecaprenyl diphosphate → H+ + (O16 antigen)x3 undecaprenyl diphosphate + Undecaprenyl diphosphate in the periplasm. O16 antigen polymerase (periplasm), no gene assigned.
- (O16 antigen)x3 undecaprenyl diphosphate + O16 antigen undecaprenyl diphosphate → H+ + (O16 antigen)x4 undecaprenyl diphosphate + Undecaprenyl diphosphate in the periplasm. O16 antigen polymerase (periplasm), no gene assigned.
- Sedoheptulose 7-phosphate → D-Glycero-D-manno-heptose 7-phosphate in the cytosol. Sedoheptulose 7-phosphate isomerase (EC 5.3.1.28), encoded by WP_026996234.1.
- ATP + D-Glycero-D-manno-heptose 7-phosphate → ADP + D-Glycero-D-manno-heptose 1,7-bisphosphate + H+ in the cytosol. D-glycero-D-manno-heptose 7-phosphate kinase, encoded by WP_026997941.1.
- D-Glycero-D-manno-heptose 1,7-bisphosphate + H2O → D-Glycero-D-manno-heptose 1-phosphate + Phosphate in the cytosol. D-glycero-D-manno-heptose 1,7-bisphosphate phosphatase, encoded by WP_026996549.1.
- ATP + D-Glycero-D-manno-heptose 1-phosphate + H+ → ADP-D-glycero-D-manno-heptose + Diphosphate in the cytosol. D-glycero-D-manno-hepose 1-phosphate adenyltransferase (EC 2.7.7.70), encoded by WP_026997941.1.
- ADP-D-glycero-D-manno-heptose → ADP-L-glycero-D-manno-heptose in the cytosol. ADP-D-glycero-D-manno-heptose epimerase (EC 5.1.3.20), encoded by WP_026994119.1.
- NAD+ + UDP-N-acetyl-D-glucosamine ⇌ H+ + NADH + UDP-2-acetamido-2-deoxy-alpha-D-ribo-hexopyranos-3-ulose in the cytosol. UDP-N-acetylglucosamine 3-dehydrogenase, NAD-dependent, encoded by WP_026997138.1.
- L-Glutamate + UDP-2-acetamido-2-deoxy-alpha-D-ribo-hexopyranos-3-ulose ⇌ 2-Oxoglutarate + UDP-2-N-acetylglucose-2,3-diamine in the cytosol. UDP-2-acetamido-2-deoxy-alpha-D-ribo-hexopyranos-3-ulose 3-aminotransferase, encoded by WP_044170742.1.
- L-Glutamate + UDP-4-keto-pyranose ⇌ 2-Oxoglutarate + Uridine 5''-diphospho-{beta}-4-deoxy-4-amino-L-arabinose in the cytosol. UDP-4''-ketopentose:UDP-4-amino-4-deoxy-L-arabinose aminotransferase (EC 2.6.1.87), no gene assigned.
- NAD+ + UDP-D-glucuronate → CO2 + NADH + UDP-4-keto-pyranose in the cytosol. UDP-glucuronate C-4'' decarboxylase (EC 1.1.1.305), no gene assigned.
- Undecaprenyl phosphate-4-amino-4-deoxy-L-arabinose [cytosol] → Undecaprenyl phosphate-4-amino-4-deoxy-L-arabinose [periplasm]. Transport (cytoplasm to periplasm), no gene assigned.

Genes: WP_026994119.1, WP_044171889.1, WP_044174167.1, WP_026994038.1, WP_026994734.1, WP_026996058.1, WP_026997941.1, WP_026996549.1, WP_026994407.1, WP_081681268.1, WP_044175306.1, WP_044172628.1, WP_044173323.1, WP_044173836.1, WP_044173199.1, WP_026994117.1, WP_026994454.1, WP_044172025.1, WP_026996234.1, WP_052354380.1, WP_026994607.1, WP_026997138.1, WP_044170742.1, WP_026994605.1, WP_026994606.1, WP_044170730.1

Subsystem: Lipopolysaccharide Biosynthesis / Recycling